MapMan bin: Nucleotide metabolism > pyrimidines > de novo biosynthesis > carbamoyl phosphate synthetase heterodimer
Species: Pisum sativum
Database: MapMan bin assignment (PLAZA 5.0)
Identifier: 6.2.1.1
Parent bin: Nucleotide metabolism > pyrimidines > de novo biosynthesis
Child terms with annotated genes: Nucleotide metabolism > pyrimidines > de novo biosynthesis > carbamoyl phosphate synthetase heterodimer > large subunit (1); Nucleotide metabolism > pyrimidines > de novo biosynthesis > carbamoyl phosphate synthetase heterodimer > small subunit (1)

Nucleotide metabolism > pyrimidines > de novo biosynthesis > carbamoyl phosphate synthetase heterodimer > large subunit (1):
Psat5g277200

Nucleotide metabolism > pyrimidines > de novo biosynthesis > carbamoyl phosphate synthetase heterodimer > small subunit (1):
Psat5g063800
